# Araha.20365s0001 targets

Organism: Arabidopsis halleri
Source: PlantRegMap
Method: promoter motif matches that lie in conserved elements or pass the FunTFBS conservation filter

Targets with a functional binding site (FunTFBS) (396):
Araha.0024s0006, Araha.0049s0003, Araha.0049s0004, Araha.0098s0002, Araha.0138s0013, Araha.0276s0003, Araha.0281s0005, Araha.0293s0004, Araha.0298s0005, Araha.0299s0003, Araha.0303s0016, Araha.0310s0007, Araha.0310s0008, Araha.0378s0001, Araha.0391s0001, Araha.0393s0008, Araha.0403s0003, Araha.0499s0002, Araha.0503s0007, Araha.0525s0001, Araha.0550s0004, Araha.0568s0003, Araha.0626s0010, Araha.0665s0004, Araha.0838s0008,
Araha.0838s0009, Araha.0846s0003, Araha.0890s0003, Araha.0897s0006, Araha.0898s0005, Araha.10079s0001, Araha.10122s0001, Araha.10136s0003, Araha.10159s0001, Araha.10203s0009, Araha.10219s0005, Araha.10230s0004, Araha.10230s0005, Araha.10294s0007, Araha.10304s0002, Araha.10369s0003, Araha.1062s0009, Araha.10736s0011, Araha.10766s0008, Araha.10789s0012, Araha.10835s0003, Araha.10914s0008, Araha.10914s0016, Araha.11024s0006, Araha.11097s0012,
Araha.11100s0002, Araha.11201s0007, Araha.11242s0003, Araha.11285s0001, Araha.11325s0001, Araha.11348s0001, Araha.11355s0002, Araha.11357s0010, Araha.1135s0008, Araha.1138s0011, Araha.1138s0012, Araha.1138s0014, Araha.11451s0009, Araha.11499s0003, Araha.11551s0016, Araha.1164s0010, Araha.11735s0004, Araha.11737s0019, Araha.11754s0001, Araha.11754s0003, Araha.11756s0203, Araha.11828s0012, Araha.1192s0003, Araha.1212s0008, Araha.12146s0002,
Araha.12210s0007, Araha.12210s0013, Araha.12210s0014, Araha.12231s0001, Araha.12445s0009, Araha.12520s0008, Araha.1252s0012, Araha.1252s0020, Araha.12648s0001, Araha.12661s0003, Araha.12666s0011, Araha.12666s0012, Araha.12666s0013, Araha.12666s0016, Araha.12666s0017, Araha.12776s0001, Araha.12793s0001, Araha.12798s0010, Araha.12817s0007, Araha.12871s0001, Araha.12988s0009, Araha.1304s0011, Araha.13116s0006, Araha.1329s0002, Araha.1329s0003,
Araha.1329s0004, Araha.13360s0006, Araha.13672s0004, Araha.13672s0014, Araha.13692s0016, Araha.13692s0022, Araha.13695s0001, Araha.1373s0013, Araha.13924s0004, Araha.1412s0012, Araha.14182s0005, Araha.1421s0006, Araha.14256s0002, Araha.14319s0002, Araha.14397s0002, Araha.14754s0004, Araha.14813s0016, Araha.1482s0005, Araha.1486s0003, Araha.1503s0014, Araha.15162s0004, Araha.15314s0002, Araha.1545s0003, Araha.15627s0012, Araha.15705s0007,
Araha.1578s0023, Araha.1578s0024, Araha.1578s0035, Araha.15933s0001, Araha.1602s0009, Araha.1602s0010, Araha.1610s0003, Araha.1643s0001, Araha.16550s0004, Araha.16597s0003, Araha.16647s0006, Araha.16647s0007, Araha.16775s0001, Araha.1682s0002, Araha.1682s0003, Araha.1729s0007, Araha.17306s0001, Araha.1742s0008, Araha.17454s0007, Araha.17470s0003, Araha.17616s0002, Araha.17796s0001, Araha.17825s0001, Araha.1786s0003, Araha.17962s0002,
Araha.17986s0001, Araha.18004s0003, Araha.18038s0001, Araha.18075s0004, Araha.1819s0004, Araha.18278s0005, Araha.18293s0002, Araha.18456s0003, Araha.1852s0003, Araha.1854s0010, Araha.18637s0004, Araha.18723s0004, Araha.18811s0001, Araha.18811s0002, Araha.1905s0002, Araha.19157s0014, Araha.19350s0003, Araha.19476s0002, Araha.1956s0005, Araha.1975s0009, Araha.20405s0001, Araha.20468s0010, Araha.20468s0011, Araha.2050s0006, Araha.20560s0002,
Araha.20719s0001, Araha.20765s0004, Araha.2099s0012, Araha.21010s0010, Araha.21010s0011, Araha.21110s0003, Araha.21176s0004, Araha.2123s0003, Araha.21275s0003, Araha.2133s0010, Araha.21372s0001, Araha.21995s0002, Araha.2210s0004, Araha.2214s0022, Araha.22283s0002, Araha.22300s0007, Araha.2280s0009, Araha.22882s0002, Araha.22999s0005, Araha.22999s0006, Araha.2310s0001, Araha.23328s0003, Araha.23599s0007, Araha.2363s0005, Araha.23747s0003,
Araha.24198s0001, Araha.24506s0008, Araha.24621s0002, Araha.2506s0016, Araha.2506s0017, Araha.25255s0002, Araha.25299s0013, Araha.25491s0006, Araha.25874s0004, Araha.2605s0003, Araha.2615s0002, Araha.2660s0011, Araha.2674s0001, Araha.2676s0001, Araha.26860s0005, Araha.2687s0010, Araha.2699s0018, Araha.27544s0005, Araha.27592s0003, Araha.27649s0002, Araha.2769s0012, Araha.2773s0003, Araha.27834s0002, Araha.27914s0001, Araha.28036s0002,
Araha.28134s0003, Araha.28134s0004, Araha.2816s0005, Araha.28287s0001, Araha.2832s0003, Araha.28944s0004, Araha.28944s0005, Araha.29161s0006, Araha.29531s0010, Araha.2977s0010, Araha.30018s0001, Araha.30022s0010, Araha.3015s0001, Araha.3015s0004, Araha.3015s0005, Araha.3034s0013, Araha.30680s0007, Araha.30680s0009, Araha.30828s0002, Araha.3091s0016, Araha.3093s0010, Araha.3093s0019, Araha.31158s0003, Araha.31158s0004, Araha.31166s0002,
Araha.31279s0001, Araha.3134s0002, Araha.3134s0013, Araha.3147s0010, Araha.31673s0008, Araha.31673s0009, Araha.3199s0022, Araha.3205s0020, Araha.3205s0021, Araha.3224s0001, Araha.3224s0002, Araha.3224s0003, Araha.3271s0002, Araha.3284s0004, Araha.3284s0015, Araha.3284s0017, Araha.32949s0003, Araha.33476s0003, Araha.3362s0039, Araha.3362s0049, Araha.3362s0050, Araha.3365s0025, Araha.3417s0001, Araha.3455s0011, Araha.34789s0007,
Araha.3495s0003, Araha.35607s0006, Araha.35607s0007, Araha.35673s0004, Araha.36677s0001, Araha.3726s0003, Araha.3726s0008, Araha.37601s0001, Araha.3774s0009, Araha.38372s0001, Araha.3837s0017, Araha.38628s0002, Araha.3916s0006, Araha.3916s0007, Araha.3931s0005, Araha.39620s0005, Araha.4066s0005, Araha.4066s0006, Araha.4092s0008, Araha.4092s0009, Araha.4092s0019, Araha.4189s0008, Araha.4235s0013, Araha.4235s0014, Araha.4249s0008,
Araha.4260s0003, Araha.4309s0017, Araha.43227s0001, Araha.4353s0019, Araha.4425s0017, Araha.4425s0023, Araha.44914s0003, Araha.4532s0003, Araha.4538s0015, Araha.4629s0011, Araha.4629s0012, Araha.4744s0008, Araha.4765s0005, Araha.4860s0007, Araha.4880s0001, Araha.49879s0018, Araha.5052s0007, Araha.5052s0008, Araha.5052s0009, Araha.5052s0011, Araha.5052s0034, Araha.5052s0039, Araha.5099s0008, Araha.5102s0012, Araha.5144s0002,
Araha.5204s0002, Araha.5366s0017, Araha.5382s0003, Araha.5498s0013, Araha.5499s0005, Araha.5534s0011, Araha.5599s0008, Araha.5618s0016, Araha.5658s0013, Araha.57288s0003, Araha.57496s0002, Araha.5787s0002, Araha.5787s0003, Araha.5821s0011, Araha.5821s0012, Araha.5904s0001, Araha.5954s0002, Araha.5988s0007, Araha.6074s0003, Araha.6174s0017, Araha.6196s0001, Araha.6353s0008, Araha.6365s0013, Araha.6365s0014, Araha.6538s0003,
Araha.6616s0003, Araha.6742s0004, Araha.6761s0005, Araha.6774s0002, Araha.6840s0003, Araha.6929s0004, Araha.6988s0001, Araha.6997s0006, Araha.7145s0001, Araha.7365s0003, Araha.7369s0012, Araha.7389s0002, Araha.7399s0004, Araha.7406s0003, Araha.7406s0010, Araha.7513s0016, Araha.7805s0003, Araha.7805s0004, Araha.7846s0007, Araha.7894s0003, Araha.7900s0003, Araha.7902s0003, Araha.7904s0006, Araha.7904s0009, Araha.7955s0008,
Araha.7955s0013, Araha.7961s0007, Araha.8269s0006, Araha.8306s0001, Araha.8312s0002, Araha.8372s0002, Araha.8526s0001, Araha.8600s0005, Araha.8600s0006, Araha.8614s0010, Araha.8636s0002, Araha.8674s0022, Araha.8926s0002, Araha.9074s0001, Araha.9274s0004, Araha.9375s0008, Araha.9436s0002, Araha.9507s0012, Araha.9570s0014, Araha.9736s0002, Araha.9776s0005

Targets with a motif in a conserved element (794):
Araha.12520s0006, Araha.4706s0023, Araha.1658s0004, Araha.4229s0019, Araha.21176s0006, Araha.5715s0006, Araha.0138s0006, Araha.12857s0005, Araha.30893s0007, Araha.2407s0003, Araha.10037s0004, Araha.37601s0002, Araha.5127s0001, Araha.0971s0021, Araha.5647s0001, Araha.35465s0001, Araha.5348s0004, Araha.17613s0009, Araha.2734s0004, Araha.21360s0002, Araha.3702s0009, Araha.47708s0006, Araha.14387s0012, Araha.0443s0003, Araha.21010s0002,
Araha.2615s0004, Araha.15990s0001, Araha.7189s0005, Araha.4425s0034, Araha.38521s0005, Araha.17613s0006, Araha.1911s0001, Araha.12053s0002, Araha.21828s0006, Araha.6699s0011, Araha.26207s0002, Araha.23444s0015, Araha.2368s0001, Araha.14899s0001, Araha.14819s0004, Araha.1786s0011, Araha.12732s0022, Araha.4629s0014, Araha.17461s0006, Araha.10781s0002, Araha.6808s0003, Araha.1929s0003, Araha.12684s0002, Araha.13949s0006, Araha.13696s0011,
Araha.2152s0027, Araha.43914s0001, Araha.5099s0004, Araha.17972s0001, Araha.37601s0003, Araha.25182s0003, Araha.10862s0002, Araha.39649s0004, Araha.25971s0005, Araha.2546s0001, Araha.15719s0002, Araha.3845s0009, Araha.10595s0002, Araha.1852s0001, Araha.2214s0013, Araha.14231s0004, Araha.0846s0001, Araha.0881s0006, Araha.7955s0014, Araha.6074s0004, Araha.6095s0002, Araha.0529s0005, Araha.44914s0002, Araha.2549s0010, Araha.0550s0054,
Araha.0620s0012, Araha.9637s0001, Araha.5647s0002, Araha.9128s0001, Araha.20713s0002, Araha.1084s0045, Araha.52989s0002, Araha.0297s0011, Araha.10286s0002, Araha.3449s0002, Araha.20468s0009, Araha.9361s0003, Araha.2099s0007, Araha.5686s0005, Araha.6429s0003, Araha.0665s0011, Araha.8824s0001, Araha.3515s0002, Araha.11782s0004, Araha.17667s0003, Araha.16400s0010, Araha.0971s0007, Araha.7904s0014, Araha.6424s0014, Araha.1252s0013,
Araha.0550s0014, Araha.8824s0002, Araha.3842s0008, Araha.0398s0001, Araha.5485s0014, Araha.1101s0009, Araha.6352s0001, Araha.4486s0006, Araha.14169s0012, Araha.10072s0010, Araha.8375s0005, Araha.5052s0018, Araha.4280s0001, Araha.14758s0012, Araha.3974s0012, Araha.17406s0004, Araha.12632s0020, Araha.7683s0008, Araha.1159s0002, Araha.3055s0005, Araha.21828s0008, Araha.25676s0018, Araha.5856s0005, Araha.15447s0003, Araha.3597s0017,
Araha.6365s0009, Araha.9836s0001, Araha.4197s0002, Araha.7299s0006, Araha.2258s0015, Araha.13863s0001, Araha.6556s0006, Araha.2699s0003, Araha.35400s0008, Araha.0138s0009, Araha.2771s0006, Araha.4706s0029, Araha.6872s0009, Araha.2287s0006, Araha.7720s0002, Araha.11782s0003, Araha.0358s0005, Araha.3199s0023, Araha.12215s0010, Araha.4583s0001, Araha.26933s0001, Araha.20807s0004, Araha.2192s0004, Araha.8579s0001, Araha.8400s0003,
Araha.34912s0002, Araha.19790s0001, Araha.2722s0016, Araha.20765s0006, Araha.27235s0005, Araha.34834s0004, Araha.1261s0001, Araha.2773s0012, Araha.2687s0008, Araha.6418s0002, Araha.0138s0003, Araha.42598s0001, Araha.14227s0013, Araha.22229s0004, Araha.6152s0004, Araha.12795s0011, Araha.4486s0004, Araha.46068s0001, Araha.4425s0020, Araha.14319s0010, Araha.28487s0006, Araha.27544s0002, Araha.1298s0018, Araha.8614s0003, Araha.3455s0001,
Araha.11516s0007, Araha.1615s0018, Araha.36143s0003, Araha.1578s0034, Araha.6040s0005, Araha.3931s0008, Araha.0765s0009, Araha.16849s0005, Araha.2249s0008, Araha.21152s0001, Araha.3224s0006, Araha.25503s0002, Araha.11551s0011, Araha.0625s0007, Araha.0018s0001, Araha.5002s0005, Araha.3353s0005, Araha.4834s0002, Araha.2719s0005, Araha.0396s0002, Araha.3556s0007, Araha.6499s0002, Araha.0626s0016, Araha.27115s0002, Araha.2109s0001,
Araha.10723s0006, Araha.30213s0006, Araha.17616s0008, Araha.2190s0007, Araha.4802s0007, Araha.5509s0006, Araha.5438s0011, Araha.8902s0003, Araha.13428s0005, Araha.12053s0015, Araha.1373s0004, Araha.16449s0001, Araha.11408s0001, Araha.3112s0006, Araha.16359s0001, Araha.5636s0006, Araha.6365s0008, Araha.7206s0012, Araha.0881s0005, Araha.27301s0001, Araha.1971s0012, Araha.15352s0006, Araha.7743s0004, Araha.28272s0006, Araha.14524s0009,
Araha.17080s0005, Araha.3845s0006, Araha.18939s0005, Araha.30213s0005, Araha.48675s0015, Araha.35397s0005, Araha.11938s0002, Araha.3248s0002, Araha.13360s0007, Araha.2773s0013, Araha.26185s0005, Araha.6366s0004, Araha.12643s0002, Araha.21615s0001, Araha.10780s0003, Araha.12033s0001, Araha.7562s0001, Araha.9836s0003, Araha.12090s0003, Araha.19845s0004, Araha.10973s0011, Araha.10973s0007, Araha.3353s0006, Araha.1295s0013, Araha.1832s0011,
Araha.1006s0004, Araha.33615s0005, Araha.34476s0001, Araha.4744s0001, Araha.6236s0014, Araha.3403s0034, Araha.6761s0010, Araha.6094s0004, Araha.26360s0002, Araha.0028s0009, Araha.9182s0007, Araha.0632s0024, Araha.1658s0005, Araha.5008s0004, Araha.10772s0002, Araha.9087s0012, Araha.38650s0002, Araha.6834s0003, Araha.48675s0009, Araha.2779s0002, Araha.35193s0002, Araha.42090s0002, Araha.7999s0001, Araha.1049s0006, Araha.12133s0007,
Araha.1735s0004, Araha.40049s0003, Araha.18703s0005, Araha.5366s0006, Araha.1138s0023, Araha.2561s0017, Araha.0602s0011, Araha.4249s0012, Araha.20713s0001, Araha.8967s0004, Araha.9852s0003, Araha.10219s0004, Araha.20259s0002, Araha.2773s0002, Araha.13521s0005, Araha.8572s0001, Araha.34789s0005, Araha.24682s0003, Araha.22999s0002, Araha.1904s0001, Araha.25874s0001, Araha.3845s0008, Araha.3455s0005, Araha.7904s0018, Araha.4080s0005,
Araha.12795s0010, Araha.9442s0005, Araha.24635s0005, Araha.1610s0019, Araha.9736s0001, Araha.7640s0009, Araha.9274s0006, Araha.35795s0002, Araha.14593s0001, Araha.0626s0013, Araha.42531s0005, Araha.1389s0001, Araha.7904s0017, Araha.43717s0004, Araha.6699s0015, Araha.3055s0004, Araha.5259s0003, Araha.3105s0032, Araha.34438s0005, Araha.1057s0004, Araha.0642s0003, Araha.9474s0002, Araha.0510s0001, Araha.35247s0001, Araha.8671s0011,
Araha.8409s0010, Araha.19926s0004, Araha.4507s0015, Araha.0098s0001, Araha.16400s0009, Araha.25874s0012, Araha.1138s0024, Araha.3595s0001, Araha.3199s0018, Araha.8775s0006, Araha.0881s0016, Araha.13512s0004, Araha.7743s0002, Araha.2050s0012, Araha.10781s0001, Araha.1420s0018, Araha.1407s0039, Araha.22702s0002, Araha.7365s0004, Araha.17420s0010, Araha.18939s0004, Araha.14524s0010, Araha.11756s0417, Araha.3111s0011, Araha.13412s0006,
Araha.6196s0008, Araha.7846s0001, Araha.13116s0007, Araha.4260s0006, Araha.1407s0021, Araha.20560s0013, Araha.2878s0025, Araha.18842s0001, Araha.1474s0003, Araha.0602s0018, Araha.16445s0004, Araha.17406s0007, Araha.9576s0001, Araha.42842s0004, Araha.28810s0001, Araha.34311s0001, Araha.3702s0008, Araha.1578s0017, Araha.0550s0049, Araha.10440s0002, Araha.5259s0009, Araha.1503s0009, Araha.4300s0005, Araha.4425s0007, Araha.4531s0020,
Araha.8755s0009, Araha.12281s0005, Araha.1976s0007, Araha.2120s0005, Araha.13692s0024, Araha.1448s0017, Araha.2549s0003, Araha.14540s0005, Araha.13692s0020, Araha.15627s0025, Araha.17461s0005, Araha.6699s0007, Araha.0310s0002, Araha.9852s0006, Araha.30916s0002, Araha.5318s0005, Araha.17470s0007, Araha.6003s0001, Araha.1323s0021, Araha.9776s0001, Araha.1918s0003, Araha.1657s0011, Araha.52102s0001, Araha.2056s0006, Araha.2459s0008,
Araha.4425s0029, Araha.12798s0005, Araha.4847s0002, Araha.10518s0007, Araha.8775s0008, Araha.15383s0008, Araha.20765s0003, Araha.1084s0047, Araha.18479s0009, Araha.12450s0007, Araha.40216s0002, Araha.5102s0008, Araha.0947s0001, Araha.17006s0013, Araha.19350s0010, Araha.1615s0010, Araha.38479s0001, Araha.0303s0014, Araha.13696s0010, Araha.4538s0012, Araha.7612s0009, Araha.48675s0010, Araha.32978s0004, Araha.34789s0002, Araha.11325s0004,
Araha.15627s0026, Araha.3287s0020, Araha.2152s0008, Araha.3868s0005, Araha.4433s0002, Araha.0850s0003, Araha.5497s0005, Araha.8004s0001, Araha.1744s0005, Araha.21235s0003, Araha.13232s0005, Araha.7513s0017, Araha.2224s0004, Araha.4802s0002, Araha.14376s0006, Araha.1138s0009, Araha.31379s0002, Araha.5101s0011, Araha.12255s0006, Araha.11735s0005, Araha.4262s0010, Araha.4238s0004, Araha.19286s0001, Araha.8400s0005, Araha.24635s0006,
Araha.10766s0007, Araha.38479s0002, Araha.11825s0005, Araha.9544s0002, Araha.0887s0003, Araha.13692s0001, Araha.4353s0021, Araha.12913s0004, Araha.12075s0004, Araha.2556s0002, Araha.12732s0002, Araha.14704s0001, Araha.18948s0001, Araha.10789s0002, Araha.17897s0002, Araha.6052s0008, Araha.10262s0002, Araha.4249s0015, Araha.2044s0001, Araha.2597s0010, Araha.9852s0004, Araha.3152s0011, Araha.12619s0008, Araha.0948s0002, Araha.2637s0021,
Araha.16452s0001, Araha.0408s0009, Araha.26667s0004, Araha.1806s0005, Araha.8671s0008, Araha.24867s0004, Araha.35020s0001, Araha.13516s0004, Araha.10976s0005, Araha.5004s0011, Araha.35044s0002, Araha.5556s0001, Araha.2287s0005, Araha.13526s0005, Araha.3134s0005, Araha.11551s0008, Araha.9128s0004, Araha.0297s0010, Araha.5348s0010, Araha.0602s0012, Araha.28394s0001, Araha.15110s0002, Araha.14803s0004, Araha.18229s0003, Araha.13158s0001,
Araha.1412s0011, Araha.3868s0003, Araha.32369s0004, Araha.8819s0003, Araha.11129s0005, Araha.1138s0026, Araha.7551s0008, Araha.3761s0002, Araha.7037s0003, Araha.1295s0008, Araha.17303s0001, Araha.3284s0028, Araha.14656s0006, Araha.13825s0008, Araha.1615s0017, Araha.20800s0002, Araha.5498s0026, Araha.51984s0004, Araha.26132s0001, Araha.17452s0003, Araha.35537s0002, Araha.1615s0016, Araha.4931s0006, Araha.13135s0003, Araha.18703s0006,
Araha.0297s0005, Araha.26165s0002, Araha.15429s0007, Araha.3093s0028, Araha.8490s0011, Araha.0358s0007, Araha.12240s0002, Araha.0028s0014, Araha.3113s0003, Araha.10772s0003, Araha.21058s0001, Araha.7747s0007, Araha.37234s0003, Araha.13651s0008, Araha.15831s0003, Araha.17390s0003, Araha.2258s0009, Araha.5376s0002, Araha.13143s0003, Araha.18319s0004, Araha.9836s0009, Araha.21147s0002, Araha.16775s0003, Araha.5506s0008, Araha.15555s0002,
Araha.16250s0001, Araha.2817s0013, Araha.2190s0008, Araha.0602s0008, Araha.6515s0002, Araha.23435s0004, Araha.7612s0023, Araha.0529s0004, Araha.9057s0010, Araha.4024s0010, Araha.11100s0001, Araha.10766s0006, Araha.5052s0031, Araha.18064s0001, Araha.29531s0001, Araha.6808s0001, Araha.23208s0012, Araha.13904s0003, Araha.18756s0009, Araha.29384s0003, Araha.1929s0002, Araha.12857s0004, Araha.1407s0033, Araha.11949s0004, Araha.4765s0008,
Araha.1832s0004, Araha.3212s0009, Araha.8409s0007, Araha.2120s0004, Araha.12450s0005, Araha.0732s0004, Araha.12133s0005, Araha.3845s0010, Araha.12605s0014, Araha.3063s0003, Araha.11909s0001, Araha.0971s0006, Araha.0846s0002, Araha.1590s0001, Araha.2594s0001, Araha.24682s0002, Araha.17454s0008, Araha.3539s0023, Araha.7188s0009, Araha.9570s0015, Araha.10310s0004, Araha.1006s0003, Araha.7513s0009, Araha.3597s0002, Araha.12632s0019,
Araha.0425s0006, Araha.4056s0012, Araha.5509s0005, Araha.4881s0001, Araha.11917s0005, Araha.12661s0005, Araha.14473s0008, Araha.1084s0055, Araha.1615s0009, Araha.27544s0003, Araha.2232s0006, Araha.5092s0006, Araha.3287s0008, Araha.12133s0004, Araha.3105s0010, Araha.7363s0002, Araha.25896s0006, Araha.10249s0002, Araha.35929s0002, Araha.20560s0012, Araha.17654s0002, Araha.1644s0004, Araha.5658s0002, Araha.12795s0005, Araha.3597s0011,
Araha.35607s0012, Araha.3702s0010, Araha.0632s0014, Araha.26713s0003, Araha.12285s0009, Araha.11355s0009, Araha.8490s0010, Araha.1084s0004, Araha.1421s0002, Araha.1854s0004, Araha.6366s0003, Araha.17735s0002, Araha.6502s0004, Araha.8415s0003, Araha.0889s0002, Araha.3842s0002, Araha.9536s0006, Araha.6740s0008, Araha.10643s0014, Araha.0386s0004, Araha.10590s0001, Araha.33366s0005, Araha.13696s0009, Araha.3702s0011, Araha.13532s0002,
Araha.6040s0004, Araha.2163s0003, Araha.5199s0001, Araha.3112s0004, Araha.26664s0002, Araha.7624s0002, Araha.38602s0002, Araha.2321s0001, Araha.12450s0006, Araha.2214s0012, Araha.3455s0007, Araha.5271s0004, Araha.9836s0002, Araha.6236s0015, Araha.11900s0001, Araha.0009s0004, Araha.2210s0010, Araha.9570s0010, Araha.3112s0005, Araha.0009s0006, Araha.0626s0015, Araha.3034s0002, Araha.0625s0001, Araha.16057s0002, Araha.3702s0003,
Araha.4414s0015, Araha.0550s0039, Araha.4197s0008, Araha.4940s0006, Araha.2296s0019, Araha.22650s0003, Araha.6929s0003, Araha.5159s0001, Araha.31314s0002, Araha.6174s0003, Araha.28272s0003, Araha.7683s0007, Araha.3202s0015, Araha.41052s0001, Araha.5030s0001, Araha.6467s0010, Araha.3931s0007, Araha.0796s0001, Araha.2056s0002, Araha.17969s0003, Araha.6170s0003, Araha.23250s0006, Araha.6102s0004, Araha.13825s0007, Araha.16503s0003,
Araha.10283s0002, Araha.12913s0006, Araha.1084s0048, Araha.8400s0006, Araha.6751s0001, Araha.6257s0002, Araha.0317s0001, Araha.13135s0004, Araha.9950s0006, Araha.0482s0002, Araha.2878s0004, Araha.9776s0004, Araha.4425s0033, Araha.21679s0002, Araha.2389s0006, Araha.23368s0017, Araha.28134s0006, Araha.1578s0033, Araha.3859s0001, Araha.10817s0001, Araha.25182s0006, Araha.7834s0004, Araha.7206s0010, Araha.3403s0016, Araha.10683s0001,
Araha.2452s0003, Araha.13956s0006, Araha.14366s0004, Araha.12369s0001, Araha.22229s0001, Araha.4820s0020, Araha.25503s0001, Araha.9375s0006, Araha.5150s0008, Araha.9089s0004, Araha.3390s0006, Araha.1773s0007, Araha.2490s0011, Araha.10914s0010, Araha.17172s0006, Araha.7369s0011, Araha.3774s0007, Araha.4736s0007, Araha.4056s0011, Araha.19885s0002, Araha.6678s0008, Araha.12450s0004, Araha.4425s0030, Araha.28413s0001, Araha.13692s0019,
Araha.6837s0001, Araha.0568s0006, Araha.6678s0007, Araha.2389s0026, Araha.16261s0011, Araha.0374s0005, Araha.15719s0003, Araha.8237s0002, Araha.2474s0013, Araha.2561s0016, Araha.19997s0004, Araha.4706s0025, Araha.31379s0003, Araha.9394s0005, Araha.4309s0007, Araha.25214s0003, Araha.0501s0003, Araha.3974s0019, Araha.13672s0001, Araha.12093s0001, Araha.16488s0003, Araha.16798s0003, Araha.7037s0002, Araha.10371s0009, Araha.6872s0008,
Araha.16153s0001, Araha.17825s0004, Araha.11223s0003, Araha.7206s0011, Araha.16804s0011, Araha.0877s0001, Araha.7999s0005, Araha.5777s0005, Araha.11433s0002, Araha.8824s0005, Araha.2415s0007, Araha.6499s0001, Araha.10643s0018, Araha.2152s0033, Araha.14182s0003, Araha.2867s0011, Araha.8755s0010, Araha.36719s0001, Araha.57891s0003
